# RNA processing > mRNA silencing > transacting siRNA pathway

Organism: Helianthus annuus
Source: MapMan bin assignment (PLAZA 5.0)

RNA processing > mRNA silencing > transacting siRNA pathway > ssRNA polymerase (RDR6) (2):
- HanXRQChr03g0088731
- HanXRQChr06g0181231

RNA processing > mRNA silencing > transacting siRNA pathway > regulatory protein (CLSY3/4) (5):
- HanXRQChr06g0167171
- HanXRQChr14g0457431
- HanXRQChr14g0457451
- HanXRQChr14g0457461
- HanXRQChr14g0457471

RNA processing > mRNA silencing > transacting siRNA pathway > endoribonuclease (DCL4) (1):
- HanXRQChr12g0356941

RNA processing > mRNA silencing > transacting siRNA pathway > DRB4-DRB7.1 dsRNA-binding regulator complex (1):
HanXRQChr11g0348881

Identifier: 16.9.1
Parent bin: RNA processing > mRNA silencing
Child terms with annotated genes: RNA processing > mRNA silencing > transacting siRNA pathway > ssRNA polymerase (RDR6) (2); RNA processing > mRNA silencing > transacting siRNA pathway > regulatory protein (CLSY3/4) (5); RNA processing > mRNA silencing > transacting siRNA pathway > endoribonuclease (DCL4) (1); RNA processing > mRNA silencing > transacting siRNA pathway > DRB4-DRB7.1 dsRNA-binding regulator complex (1)
